MapMan bin: Protein modification > dephosphorylation > protein serine/threonine protein phosphatase activities > PPP Fe/Zn-dependent protein phosphatase activities > PP2A-class protein phosphatase complexes > regulatory component B2
Species: Solanum tuberosum
Database: MapMan bin assignment (Mercator4 v7, UniTato)
Identifier: 18.5.1.1.2.4
Parent bin: Protein modification > dephosphorylation > protein serine/threonine protein phosphatase activities > PPP Fe/Zn-dependent protein phosphatase activities > PP2A-class protein phosphatase complexes

Genes assigned to this bin (3):
- Soltu.DM.01G022380
- Soltu.DM.04G006950
- Soltu.DM.05G025530
